A KEGG organism pathway
Organism: Kushneria phosphatilytica (Prokaryotes > Bacteria > other Gammaproteobacteria > Kushneria)
Derived from the reference map by orthology, which does not show that the pathway is active here.

Reactions:
UDP-glucose <=> UDP-glucuronate. UDP-glucose + H2O + 2 NAD+ <=> UDP-glucuronate + 2 NADH + 2 H+ (R00286, EC 1.1.1.22). Catalysed by UDPglucose 6-dehydrogenase: FY550_08230, FY550_08555.
Xylitol <=> D-Xylulose. Xylitol + NAD+ <=> D-Xylulose + NADH + H+ (R01896, EC 1.1.1.9). Catalysed by D-xylulose reductase: FY550_02190.
D-Xylulose <=> D-Xylulose 5-phosphate. ATP + D-Xylulose <=> ADP + D-Xylulose 5-phosphate (R01639, EC 2.7.1.17). Catalysed by xylulokinase: xylB (FY550_02985).
D-Glucose 1-phosphate => UDP-glucose. UTP + D-Glucose 1-phosphate <=> Diphosphate + UDP-glucose (R00289, EC 2.7.7.9). Catalysed by UTP--glucose-1-phosphate uridylyltransferase: galU (FY550_08235).
D-Fructuronate <=> D-Mannonate. D-Mannonate + NAD+ <=> D-Fructuronate + NADH + H+ (R02454, EC 1.1.1.57). Catalysed by fructuronate reductase: FY550_12595.
D-Mannonate <=> 2-Dehydro-3-deoxy-D-gluconate. D-Mannonate <=> 2-Dehydro-3-deoxy-D-gluconate + H2O (R05606, EC 4.2.1.8). Catalysed by mannonate dehydratase: uxuA (FY550_12590); mannonate dehydratase: FY550_12615.
D-Tagaturonate => D-Altronate. D-Altronate + NAD+ <=> D-Tagaturonate + NADH + H+ (R02555, EC 1.1.1.58). Catalysed by tagaturonate reductase: FY550_01515.
D-Altronate => 2-Dehydro-3-deoxy-D-gluconate. D-Altronate <=> 2-Dehydro-3-deoxy-D-gluconate + H2O (R01540, EC 4.2.1.7). Catalysed by altronate hydrolase: FY550_01510.
D-Xylose => D-Xylonolactone. D-Xylose + NAD+ <=> D-Xylonolactone + NADH + H+ (R01429, EC 1.1.1.175). Catalysed by D-xylose 1-dehydrogenase: FY550_04030.
D-Xylonate <=> 2-Dehydro-3-deoxy-D-xylonate. D-Xylonate <=> 2-Dehydro-3-deoxy-D-xylonate + H2O (R02429, EC 4.2.1.82). Catalysed by xylonate dehydratase: FY550_04040.
2,5-Dioxopentanoate => 2-Oxoglutarate. 2,5-Dioxopentanoate + NADP+ + H2O <=> 2-Oxoglutarate + NADPH + H+ (R00264, EC 1.2.1.26). Catalysed by 2,5-dioxopentanoate dehydrogenase: FY550_16090.
D-Ribulose 5-phosphate <=> D-Xylulose 5-phosphate (R01529, EC 5.1.3.1). Catalysed by ribulose-phosphate 3-epimerase: FY550_10470.
D-Ribulose <=> D-Ribulose 5-phosphate. ATP + D-Ribulose <=> ADP + D-Ribulose 5-phosphate (R01526, EC 2.7.1.47). Catalysed by D-ribulokinase: FY550_01380.

Name of this pathway: Pentose and glucuronate interconversions - Kushneria phosphatilytica
KEGG pathway kuy00040
Class: Metabolism > Carbohydrate metabolism
